Tricarboxylic acid cycle in Silicimonas algicola

Class: Carbohydrate metabolism. Proteins placed by automatic annotation (unreviewed entries).

Sub-pathway: isocitrate from oxaloacetate
Step 1 of 2: citrate synthase (unknown stereospecificity) (EC 2.3.3.16); citrate (Si)-synthase (EC 2.3.3.1). Genes: C8D95_103162 (A0A316G7Y7)
  oxaloacetate + acetyl-CoA + H2O = citrate + CoA + H(+) [RHEA:16845]
Step 2 of 2: aconitate hydratase (EC 4.2.1.3); 2-methylisocitrate dehydratase (EC 4.2.1.99). Genes: C8D95_102478 (A0A316GA44)
  citrate = D-threo-isocitrate [RHEA:10336]
  (2S,3R)-3-hydroxybutane-1,2,3-tricarboxylate = 2-methyl-cis-aconitate + H2O [RHEA:17941]

Sub-pathway: succinate from succinyl-CoA (ligase route)
Step 1 of 1: succinate--CoA ligase (ADP-forming) (EC 6.2.1.5); succinate--CoA ligase (GDP-forming) (EC 6.2.1.4). Genes: sucD (C8D95_1242, A0A316FLR9)
  succinate + ATP + CoA = succinyl-CoA + ADP + phosphate [RHEA:17661]
  GTP + succinate + CoA = succinyl-CoA + GDP + phosphate [RHEA:22120]

Sub-pathway: fumarate from succinate (eukaryal route)
Step 1 of 1: succinate dehydrogenase (EC 1.3.5.1). Genes: C8D95_10516 (A0A316G4T6), C8D95_10511 (A0A316G4X8)
  a quinone + succinate = fumarate + a quinol [RHEA:40523]

Sub-pathway: (S)-malate from fumarate
Step 1 of 1: fumarate hydratase (EC 4.2.1.2). Genes: fumC (C8D95_101433, A0A316GCB5)
  (S)-malate = fumarate + H2O [RHEA:12460]

Not placed at a step:
Other members. Genes: C8D95_111128 (A0A316G238), C8D95_10510 (A0A316G545), C8D95_102243 (A0A316G9P6)
